L-leucine biosynthesis in Pseudoduganella armeniaca

Class: Amino-acid biosynthesis. Proteins placed by automatic annotation (unreviewed entries).

Sub-pathway: L-leucine from 3-methyl-2-oxobutanoate
Step 1 of 4: 2-isopropylmalate synthase (EC 2.3.3.13). Genes: leuA (C9I28_11775, A0A2R4C9J0), leuA (C9I28_20730, A0A2R4CI25)
  3-methyl-2-oxobutanoate + acetyl-CoA + H2O = (2S)-2-isopropylmalate + CoA + H(+) [RHEA:21524]
Step 2 of 4: 3-isopropylmalate dehydratase (EC 4.2.1.33). Genes: leuC (C9I28_21865, A0A2R4CEB5), leuD (C9I28_21860, A0A2R4CI50)
  (2R,3S)-3-isopropylmalate = (2S)-2-isopropylmalate [RHEA:32287]
Step 3 of 4: 3-isopropylmalate dehydrogenase (EC 1.1.1.85). Genes: leuB (C9I28_21855, A0A2R4CEE6)
  (2R,3S)-3-isopropylmalate + NAD(+) = 4-methyl-2-oxopentanoate + CO2 + NADH [RHEA:32271]
Step 4 of 4: branched-chain-amino-acid transaminase (EC 2.6.1.42). Genes: ilvE (C9I28_05905, A0A2R4C6Y4)
  L-leucine + 2-oxoglutarate = 4-methyl-2-oxopentanoate + L-glutamate [RHEA:18321]
  L-isoleucine + 2-oxoglutarate = (S)-3-methyl-2-oxopentanoate + L-glutamate [RHEA:24801]
  L-valine + 2-oxoglutarate = 3-methyl-2-oxobutanoate + L-glutamate [RHEA:24813]
